One subsystem of Flavobacterium_frigidarium_S26_bc22_testmultiplegenomes (TheMEMOLab/SalmonMicrobialGenomeAtlas_SMGA), a genome-scale metabolic model of Flavobacterium frigidarium: 11 reactions and 11 genes.

1. NAD Kinase, EC 2.7.1.23
   ATP + NAD+ → ADP + H+ + NADP+  (cytosol)
   Genes: Flavobacterium_frigidarium_S26_bc22__testmultiplegenomes.RAST.CDS.2180

2. NAD kinase (dTTP), EC 2.7.1.23
   dTTP + NAD+ → dTDP + H+ + NADP+  (cytosol)
   Genes: Flavobacterium_frigidarium_S26_bc22__testmultiplegenomes.RAST.CDS.2180

3. nicotinamide-nucleotide adenylyltransferase, EC 2.7.7.1, 2.7.7.18
   ATP + H+ + NMN → NAD+ + Diphosphate  (cytosol)
   Genes: Flavobacterium_frigidarium_S26_bc22__testmultiplegenomes.RAST.CDS.1813

4. Nicotinate-Nucleotide Diphosphorylase (Carboxylating), EC 2.4.2.19
   2 H+ + 5-Phospho-alpha-D-ribose 1-diphosphate + quinolinate(2-) → CO2 + Nicotinate D-ribonucleotide + Diphosphate  (cytosol)
   Genes: Flavobacterium_frigidarium_S26_bc22__testmultiplegenomes.RAST.CDS.2847

5. Nicotinate-Nucleotide Adenylyltransferase, EC 2.7.7.1, 2.7.7.18
   ATP + H+ + Nicotinate D-ribonucleotide → Deamino-NAD+ + Diphosphate  (cytosol)
   Genes: Flavobacterium_frigidarium_S26_bc22__testmultiplegenomes.RAST.CDS.1813

6. NAD synthase (nh3), EC 6.3.1.5, 6.3.5.1
   ATP + Deamino-NAD+ + Ammonium → AMP + H+ + NAD+ + Diphosphate  (cytosol)
   Genes: Flavobacterium_frigidarium_S26_bc22__testmultiplegenomes.RAST.CDS.2274

7. Nicotinate-nucleotide dimethylbenzimidazole phosphoribosyltransferase, EC 2.4.2.21
   5,6-Dimethylbenzimidazole + Nicotinate D-ribonucleotide → N1-(5-Phospho-alpha-D-ribosyl)-5,6-dimethylbenzimidazole + H+ + Nicotinate  (cytosol)

8. nucleotide phosphatase, EC 2.4.2.1
   H+ + Nicotinate + alpha-D-Ribose 1-phosphate ⇌ Nicotinate D-ribonucleoside + phosphate  (cytosol)
   Genes: Flavobacterium_frigidarium_S26_bc22__testmultiplegenomes.RAST.CDS.983 or Flavobacterium_frigidarium_S26_bc22__testmultiplegenomes.RAST.CDS.3274

9. Nicotinate D-Ribonucleotide Phosphohydrolase, EC 3.1.3.-, 3.1.3.5
   H2O + Nicotinate D-ribonucleotide → Nicotinate D-ribonucleoside + phosphate  (cytosol)
   Genes: Flavobacterium_frigidarium_S26_bc22__testmultiplegenomes.RAST.CDS.1272 or (Flavobacterium_frigidarium_S26_bc22__testmultiplegenomes.RAST.CDS.2859 or Flavobacterium_frigidarium_S26_bc22__testmultiplegenomes.RAST.CDS.2860) or Flavobacterium_frigidarium_S26_bc22__testmultiplegenomes.RAST.CDS.1429

10. Nicotinamide-D-Ribonucleotide Amidohydrolase
   H2O + NMN ⇌ Ammonium + Nicotinate D-ribonucleotide  (cytosol)
   Genes: Flavobacterium_frigidarium_S26_bc22__testmultiplegenomes.RAST.CDS.2596

11. Purine-Nucleoside Phosphorylase, EC 2.4.2, 2.4.2.1
   phosphate + N-Ribosylnicotinamide ⇌ H+ + Nicotinamide + alpha-D-Ribose 1-phosphate  (cytosol)
   Genes: Flavobacterium_frigidarium_S26_bc22__testmultiplegenomes.RAST.CDS.983 or Flavobacterium_frigidarium_S26_bc22__testmultiplegenomes.RAST.CDS.3274

Subsystem: NAD metabolism